# Coenzyme metabolism > molybdenum cofactor biosynthesis > molybdopterin biosynthesis > molybdopterin synthase complex > sulfur carrier component CNX7

Organism: Acer truncatum
Source: MapMan bin assignment (PLAZA 5.0)

Genes assigned to this bin (1):
- Atru.chr3.1320

Identifier: 7.1.2.2.2
Parent bin: Coenzyme metabolism > molybdenum cofactor biosynthesis > molybdopterin biosynthesis > molybdopterin synthase complex
